One subsystem of 480035.4 (emmamglass/ProbioticsAndWomensHealth), a genome-scale metabolic model of Nocardia wallacei: 6 reactions and 8 genes.
The model file names no subsystems; reactions are grouped by the subsystem or pathway that their identifiers have in BiGG, VMH, KEGG or MetaCyc, so a group may be only a fragment of its pathway.
Identifiers like cdo:CDOO_09020 are KEGG genes, often of other species, which seem to stand in for this genome's matching genes.

- OPC4-CoA + FAD <=> trans-2-Enoyl-OPC4-CoA + FADH2 in the cytosol. rxn07686 (EC 1.3.3.6), encoded by cdo:CDOO_09020 or ntp:CRH09_16510.
- OPC8-CoA + FAD <=> trans-2-Enoyl-OPC8-CoA + FADH2 in the cytosol. rxn07678 (EC 1.3.3.6), encoded by cdo:CDOO_09020 or ntp:CRH09_16510.
- OPC6-CoA + FAD <=> trans-2-Enoyl-OPC6-CoA + FADH2 in the cytosol. rxn07682 (EC 1.3.3.6), encoded by cdo:CDOO_09020 or ntp:CRH09_16510.
- (+)-7-Isojasmonic acid CoA + Acetyl-CoA <=> 3-Oxo-OPC4-CoA + CoA in the cytosol. rxn07689 (EC 2.3.1.16), encoded by ntp:CRH09_32550 or nno:NONO_c13420 or nno:NONO_c43390 or ntp:CRH09_38785 or nad:NCTC11293_01770 or rcr:NCTC10994_03027.
- OPC6-CoA + Acetyl-CoA <=> 3-Oxo-OPC8-CoA + CoA in the cytosol. rxn07681 (EC 2.3.1.16), encoded by ntp:CRH09_32550 or nno:NONO_c13420 or nno:NONO_c43390 or ntp:CRH09_38785 or nad:NCTC11293_01770 or rcr:NCTC10994_03027.
- OPC4-CoA + Acetyl-CoA <=> 3-Oxo-OPC6-CoA + CoA in the cytosol. rxn07685 (EC 2.3.1.16), encoded by ntp:CRH09_32550 or nno:NONO_c13420 or nno:NONO_c43390 or ntp:CRH09_38785 or nad:NCTC11293_01770 or rcr:NCTC10994_03027.

Subsystem: alpha-Linolenic acid metabolism